2020506.3 (emmamglass/ProbioticsAndWomensHealth): Tryptophan metabolism
Organism: Tetzosporium hominis
10 reactions and 12 genes.
The model file names no subsystems; reactions are grouped by the subsystem or pathway that their identifiers have in BiGG, VMH, KEGG or MetaCyc, so a group may be only a fragment of its pathway.
The model names genes by KEGG entries, such as panc:E2636_13800. These are probably homologs, not this organism's own genes.

1. Indole Acetamide Hydrolase (rxn38702_c), EC 3.5.1.4
   Indole-3-acetamide + H2O -> Indoleacetate + NH3  (cytosol)
   Genes: panc:E2636_13800 or pjd:Pjdr2_0528 or lagg:B0E33_10030

2. Indole-3-acetaldehyde:NAD+ oxidoreductase (rxn31901_c), EC 1.2.1.3
   Indoleacetaldehyde + H2O + NAD <-> NADH + 2 H+ + Indoleacetate  (cytosol)
   Genes: psyo:PB01_05270 or sld:T261_0279

3. Hydorogen-peroxide:hydrogen-peroxide oxidoreductase (rxn11962_c), EC 1.11.1.21, 1.11.1.6
   2 3-Hydroxyanthranilate + 4 O2 -> 2 O2- + Cinnavalininate + 2 H2O2 + 2 H+  (cytosol)
   Genes: bss:BSUW23_19155 or paek:D3873_00715 or psyo:PB01_18645

4. 2-Aminomuconate Aminohydrolase (rxn02743_c), EC 3.5.99.5
   o-Aminomuconate + H2O -> NH3 + 4-Oxalocrotonate  (cytosol)
   Genes: ges:VT84_05910 or sufl:FIL70_14010

5. 2-Oxoadipate Dehydrogenase Complex (rxn33618_c), EC 1.2.4.2, 1.8.1.4, 2.3.1.61
   NAD + CoA + 2-Oxoadipate <-> NADH + CO2 + Glutaryl-CoA  (cytosol)
   Genes: psyh:D0S48_02940

6. Tryptamine:Oxygen Oxidoreductase(Deaminating) (rxn31773_c), EC 1.4.3.22, 1.4.3.4, 1.4.3.6
   Tryptamine + H2O + O2 -> NH3 + H2O2 + Indoleacetaldehyde  (cytosol)
   Genes: pib:BBD41_28780

7. Serotonin Oxidase (rxn21114_c), EC 1.4.3.4
   Serotonin + H2O + O2 -> NH3 + H2O2 + 5-Hydroxyindoleacetaldehyde  (cytosol)
   Genes: pib:BBD41_28780

8. 5-Hydroxyindoleacetaldehyde:NAD+ oxidoreductase (rxn33432_c), EC 1.2.1.3
   5-Hydroxyindoleacetaldehyde + H2O + NAD <-> 5-Hydroxyindoleacetate + NADH + 2 H+  (cytosol)
   Genes: psyo:PB01_05270 or sld:T261_0279

9. 3-Hydroxykynurenamine:Oxygen Oxidoreductase(Deaminating)(Flavin-Containing) (rxn03358_c), EC 1.4.3.4
   3-Hydroxykynurenamine + O2 -> Quinoline-4,8-diol + NH3 + H2O2  (cytosol)
   Genes: pib:BBD41_28780

10. 5-Hydroxykynurenamine:Oxygen Oxidoreductase(Deaminating)(Flavin-Containing) (rxn03359_c), EC 1.4.3.4
   5-Hydroxykynurenamine + O2 -> Quinoline-4,6-diol + NH3 + H2O2  (cytosol)
   Genes: pib:BBD41_28780

Genes: panc:E2636_13800, pjd:Pjdr2_0528, lagg:B0E33_10030, psyo:PB01_05270, sld:T261_0279, bss:BSUW23_19155, paek:D3873_00715, psyo:PB01_18645, ges:VT84_05910, sufl:FIL70_14010, psyh:D0S48_02940, pib:BBD41_28780